Organism: Halopseudomonas xinjiangensis. Proteins placed by automatic annotation (unreviewed entries).

Sub-pathway: GDP-alpha-D-mannose from alpha-D-mannose 1-phosphate (GTP route)
Step 1 of 1: mannose-1-phosphate guanylyltransferase (EC 2.7.7.13); mannose-6-phosphate isomerase (EC 5.3.1.8). Genes: SAMN05216421_2562 (A0A1H1WEG9)
  alpha-D-mannose 1-phosphate + GTP + H(+) = GDP-alpha-D-mannose + diphosphate [RHEA:15229]
  D-mannose 6-phosphate = D-fructose 6-phosphate [RHEA:12356]

Pathway: GDP-alpha-D-mannose biosynthesis (nucleotide-sugar biosynthesis) in Halopseudomonas xinjiangensis.
